Base excision repair - Sphingobacterium siyangense
KEGG pathway ssiy03410
Organism: Sphingobacterium siyangense (Prokaryotes > Bacteria > Bacteroidota > Sphingobacterium)
Genes are placed on KEGG's reference pathway by orthology. The organism may not use every step.
Class: Genetic Information Processing > Replication and repair

Base excision repair (BER) is the predominant DNA damage repair pathway for the processing of small base lesions, derived from oxidation and alkylation damages. BER is normally defined as DNA repair initiated by lesion-specific DNA glycosylases and completed by either of the two sub-pathways: short-patch BER where only one nucleotide is replaced and long-patch BER where 2-13 nucleotides are replaced. Each sub-pathway of BER relies on the formation of protein complexes that assemble at the site of the DNA lesion and facilitate repair in a coordinated fashion. This process of complex formation appears to provide an increase in specificity and efficiency to the BER pathway, thereby facilitating the maintenance of genome integrity by preventing the accumulation of highly toxic repair intermediates.

Genes:
- nth (JVX97_00215): endonuclease III [K10773; EC 3.2.2.-, 4.2.99.18]
- ung (JVX97_04020): uracil-DNA glycosylase [K03648; EC 3.2.2.27]
- mutY (JVX97_01040): A/G-specific adenine glycosylase [K03575; EC 3.2.2.31]
- JVX97_20925: DNA-3-methyladenine glycosylase [K03652; EC 3.2.2.21]
- JVX97_04785: DNA-3-methyladenine glycosylase I [K01246; EC 3.2.2.20]
- xth (JVX97_19200): exodeoxyribonuclease III [K01142; EC 3.1.11.2]
- xth (JVX97_04760): exodeoxyribonuclease III [K01142; EC 3.1.11.2]
- JVX97_05335: endonuclease/exonuclease/phosphatase family protein [K01142; EC 3.1.11.2]
- polA (JVX97_03600): DNA polymerase I [K02335; EC 2.7.7.7]
- recJ (JVX97_05945): single-stranded-DNA-specific exonuclease RecJ [K07462; EC 3.1.-.-]
- ligA (JVX97_07855): NAD-dependent DNA ligase LigA [K01972; EC 6.5.1.2]
